Coenzyme F0 biosynthesis in Kibdelosporangium aridum

Class: Cofactor biosynthesis. Proteins placed by automatic annotation (unreviewed entries).

Member: 5-amino-6-(D-ribitylamino)uracil--L-tyrosine 4-hydroxyphenyl transferase (EC 2.5.1.147); 7,8-didemethyl-8-hydroxy-5-deazariboflavin synthase (EC 4.3.1.32). Genes: SAMN05661093_02416 (A0A1Y5XDM0)
  5-amino-6-(D-ribitylamino)uracil + L-tyrosine + S-adenosyl-L-methionine = 5-amino-5-(4-hydroxybenzyl)-6-(D-ribitylimino)-5,6-dihydrouracil + 2-iminoacetate + 5'-deoxyadenosine + L-methionine + H(+) [RHEA:55200]
  5-amino-5-(4-hydroxybenzyl)-6-(D-ribitylimino)-5,6-dihydrouracil + S-adenosyl-L-methionine = 7,8-didemethyl-8-hydroxy-5-deazariboflavin + 5'-deoxyadenosine + L-methionine + NH4(+) + H(+) [RHEA:55204]
